UDP-alpha-D-glucuronate biosynthesis in Brockia lithotrophica

Class: Nucleotide-sugar biosynthesis. Proteins placed by automatic annotation (unreviewed entries).

Sub-pathway: UDP-alpha-D-glucuronate from UDP-alpha-D-glucose
Step 1 of 1: UDP-glucose 6-dehydrogenase (EC 1.1.1.22). Genes: C7438_0493 (A0A660L4J5)
  UDP-alpha-D-glucose + 2 NAD(+) + H2O = UDP-alpha-D-glucuronate + 2 NADH + 3 H(+) [RHEA:23596]
